Glycosaminoglycan biosynthesis - keratan sulfate - Notechis scutatus (mainland tiger snake)
KEGG pathway nss00533
Organism: Notechis scutatus (mainland tiger snake) (Eukaryotes > Animals > Reptiles > Squamata)
Projected from a reference pathway through KEGG orthologs, so not all of it need apply to this organism.
Class: Metabolism > Glycan biosynthesis and metabolism

Genes:
- FUT8 (113414328): alpha-(1,6)-fucosyltransferase [K00717; EC 2.4.1.68]
- B3GNT2 (113412680): N-acetyllactosaminide beta-1,3-N-acetylglucosaminyltransferase 2 [K00741; EC 2.4.1.149]
- ST3GAL1 (113419241): CMP-N-acetylneuraminate-beta-galactosamide- alpha-2,3-sialyltransferase 1 [K00780; EC 2.4.3.2, 2.4.3.4]
- ST3GAL3 (113410938): CMP-N-acetylneuraminate-beta-1,4-galactoside alpha-2,3-sialyltransferase isoform X1 [K00781; EC 2.4.3.6]
- CHST1 (113414249): carbohydrate sulfotransferase 1 [K01022; EC 2.8.2.21]
- ST3GAL2 (113422987): CMP-N-acetylneuraminate-beta-galactosamide- alpha-2,3-sialyltransferase 2 [K03368; EC 2.4.3.2, 2.4.3.4]
- CHST2 (113412443): carbohydrate 6-sulfotransferase 2 [K04745; EC 2.8.2.-]
- 113423473: carbohydrate 6-sulfotransferase 4 [K04746; EC 2.8.2.-]
- B4GALT1 (113415476): beta-1,4-galactosyltransferase 1 [K07966; EC 2.4.1.22, 2.4.1.90, 2.4.1.38, 2.4.1.-]
- B4GALT2 (113410943): beta-1,4-galactosyltransferase 2 isoform X1 [K07967; EC 2.4.1.22, 2.4.1.90, 2.4.1.38, 2.4.1.-]
- 113419879: beta-1,4-galactosyltransferase 3-like [K07968; EC 2.4.1.90, 2.4.1.38, 2.4.1.-]
- 113421480: beta-1,4-galactosyltransferase 3-like [K07968; EC 2.4.1.90, 2.4.1.38, 2.4.1.-]
- B4GALT3 (113427708): beta-1,4-galactosyltransferase 3 [K07968; EC 2.4.1.90, 2.4.1.38, 2.4.1.-]
- B4GALT4 (113421481): beta-1,4-galactosyltransferase 4 isoform X1 [K07969; EC 2.4.1.90, 2.4.1.275, 2.4.1.-]
- B3GNT7 (113428052): beta-1,3-N-acetylglucosaminyltransferase 7 [K09664; EC 2.4.1.-]
- 113423442: carbohydrate 6-sulfotransferase 6 [K09671; EC 2.8.2.-]
